Heme A biosynthesis in Flavobacterium cutihirudinis

Class: Porphyrin-containing compound metabolism. Proteins placed by automatic annotation (unreviewed entries).

Sub-pathway: heme A from heme O
Step 1 of 1: heme a synthase (EC 1.17.99.9). Genes: ctaA (BD847_2827, A0A3D9FTD6)
  Fe(II)-heme o + 2 A + H2O = Fe(II)-heme a + 2 AH2 [RHEA:63388]
